Organism: Salmonella bongori serovar 66:z41:- str. SA19983605. Proteins placed by automatic annotation (unreviewed entries).

Sub-pathway: D-ribose 5-phosphate from D-ribulose 5-phosphate (non-oxidative stage)
Step 1 of 1: ribose-5-phosphate isomerase (EC 5.3.1.6). Genes: rpiA (LFZ56_04135, A0A248K5I5)
  aldehydo-D-ribose 5-phosphate = D-ribulose 5-phosphate [RHEA:14657]

Sub-pathway: D-glyceraldehyde 3-phosphate and beta-D-fructose 6-phosphate from D-ribose 5-phosphate and D-xylulose 5-phosphate (non-oxidative stage)
Step 2 of 3: transaldolase (EC 2.2.1.2). Genes: tal (LFZ56_06340, A0A248K7B0), tal (LFZ56_18390, A0A248KDF3)
  D-sedoheptulose 7-phosphate + D-glyceraldehyde 3-phosphate = D-erythrose 4-phosphate + beta-D-fructose 6-phosphate [RHEA:17053]

Sub-pathway: D-ribulose 5-phosphate from D-glucose 6-phosphate (oxidative stage)
Step 1 of 3: glucose-6-phosphate dehydrogenase (NADP(+)) (EC 1.1.1.49); glucose-6-phosphate dehydrogenase [NAD(P)(+)] (EC 1.1.1.363). Genes: zwf (LFZ56_09185, A0A248K7Z6)
  D-glucose 6-phosphate + NADP(+) = 6-phospho-D-glucono-1,5-lactone + NADPH + H(+) [RHEA:15841]
Step 2 of 3: 6-phosphogluconolactonase (EC 3.1.1.31). Genes: pgl (LFZ56_14820, A0A248KB48)
  6-phospho-D-glucono-1,5-lactone + H2O = 6-phospho-D-gluconate + H(+) [RHEA:12556]
Step 3 of 3: phosphogluconate dehydrogenase (NADP(+)-dependent, decarboxylating) (EC 1.1.1.44). Genes: LFZ56_08175 (A0A248K850)
  6-phospho-D-gluconate + NADP(+) = D-ribulose 5-phosphate + CO2 + NADPH [RHEA:10116]

Pathway: pentose phosphate pathway (carbohydrate degradation) in Salmonella bongori serovar 66:z41:- str. SA19983605.
